Lipopolysaccharide biosynthesis in Chryseobacterium antibioticum

Class: Bacterial outer membrane biogenesis. Proteins placed by automatic annotation (unreviewed entries).

Member: 3-deoxy-8-phosphooctulonate synthase (EC 2.5.1.55). Genes: kdsA (HHL23_01660, A0A7Y0AJX0)
  D-arabinose 5-phosphate + phosphoenolpyruvate + H2O = 3-deoxy-alpha-D-manno-2-octulosonate-8-phosphate + phosphate [RHEA:14053]
